Retrograde endocannabinoid signaling - Oryctolagus cuniculus (rabbit)
KEGG pathway ocu04723
Organism: Oryctolagus cuniculus (rabbit) (Eukaryotes > Animals > Mammals > Lagomorpha)
Genes are placed on KEGG's reference pathway by orthology. The organism may not use every step.
Class: Organismal Systems > Nervous system

Endogenous cannabinoids (endocannabinoids) serve as retrograde messengers at synapses in various regions of the brain. The family of endocannabinoids includes at least five derivatives of arachidonic acid; the two best characterized are arachydonoyl ethanolamide (anandamide, AEA) and 2-arachydonoil glycerol (2AG). They are released from postsynaptic neurons upon postsynaptic depolarization and/or receptor activation. The released endocannabinoids then activate the CB1 receptors (CB1R) at presynaptic terminals and suppress the release of inhibitory transmitter GABA (depolarization-induced suppression of inhibition, DSI) or excitatory transmitter glutamate (depolarization-induced suppression of excitation, DSE) by inhibiting Ca2+ channels. Besides the well-known expression of the CB1R in the plasma membrane, this receptor is also present in mitochondrial membranes, where it reduces the mitochondrial respiration and contributes to DSI. Whereas DSI and DSE result in short-term synaptic plasticity, endocannabinoids also mediate long-term synaptic changes (eCB-LTD). Persistent activation of CB1 receptors over a period of minutes triggers eCB-LTD by a RIM1alpha-dependent mechanism.

Interactions and regulation (reference wiring, genes placed by orthology)
Key: -> activation, -| inhibition, => induced expression, =| repressed expression, --- binding, -+- dissociation, ..> indirect effect, -/- lost interaction, ... state change.
L-Glutamate -> GRIA1 group (GRIA1, GRIA2, GRIA3, GRIA4); GRM1/GRM5
GRM1/GRM5 -> GNAQ
GNAQ -> PLCB2 group (PLCB2, PLCB4, PLCB1, PLCB3)
PLCB2 group -> Diacylglycerol
Diacylglycerol -> PRKCA/PRKCB/PRKCG
D-myo-Inositol 1,4,5-trisphosphate -> ITPR1/ITPR2/ITPR3
Calcium cation -> PRKCA/PRKCB/PRKCG
2-Arachidonoylglycerol -> CNR1
CNR1 -> GNAI1 group (GNAI1, GNAI3, GNAI2, GNAO1, GNB1, GNB2, GNB3, GNB4, GNB5, GNG2, GNG3, GNG4, GNG8, GNG10, GNG11, GNG14, GNG12, GNG13, GNGT1, GNGT2, 127489280 [GNB1], 108178480 [GNG5])
GNAI1 group -> KCNJ3 group (KCNJ3, KCNJ6, KCNJ9, KCNJ5); MAPK1 group (MAPK1, MAPK3, MAPK8, MAPK9, MAPK10, MAPK12, MAPK11, MAPK13, MAPK14)
GNAI1 group -| CACNA1A/CACNA1B; ADCY2 group (ADCY2, ADCY3, ADCY4, ADCY5, ADCY6, ADCY7, ADCY8, ADCY9, 103347035 [ADCY1])
Anandamide -> CNR1
ADCY2 group -> 3',5'-Cyclic AMP
3',5'-Cyclic AMP -> PRKACA/PRKACB
2-Arachidonoylglycerol is linked to CNR1 (relation type not given)
CNR1 is linked to GNAI1 group (relation type not given)
GNAI1 group is linked to ADCY2 group (relation type not given)
ADCY2 group is linked to 3',5'-Cyclic AMP (relation type not given)
3',5'-Cyclic AMP is linked to PRKACA/PRKACB (relation type not given)
PRKACA/PRKACB -| ND1 group (ND1, ND2, ND3, ND4, ND4L, ND5, ND6, NDUFV1, NDUFV2, NDUFV3, NDUFA2, COXFA4L2, COXFA4, NDUFA5, NDUFA6, NDUFA7, NDUFA8, NDUFA9, NDUFA10, NDUFAB1, NDUFA11, NDUFA12, NDUFA13, NDUFB1, NDUFB2, NDUFB3, NDUFB4, NDUFB5, NDUFB6, NDUFB7, NDUFB8, NDUFB9, NDUFB10, NDUFB11, NDUFS1, NDUFS2, NDUFS3, NDUFS4, NDUFS5, NDUFS6, NDUFS8, NDUFC1, NDUFC2, 108175419 [NDUFA4], 100341993 [NDUFAB1], 127484881 [NDUFB1], 127490235 [NDUFS6])
Anandamide is linked to CNR1 (relation type not given)

Genes
SLC17A8 (100338809): MFS transporter, ACS family, solute carrier family 17 (sodium-dependent inorganic phosphate cotransporter), member 6/7/8 [K12302]
SLC17A7 (100339044): MFS transporter, ACS family, solute carrier family 17 (sodium-dependent inorganic phosphate cotransporter), member 6/7/8 [K12302]
SLC17A6 (100349381): MFS transporter, ACS family, solute carrier family 17 (sodium-dependent inorganic phosphate cotransporter), member 6/7/8 [K12302]
GRIA1 (100348217): glutamate ionotropic receptor AMPA type subunit 1 [K05197]
GRIA2 (100357153): glutamate ionotropic receptor AMPA type subunit 2 [K05198]
GRIA3 (100341980): glutamate ionotropic receptor AMPA type subunit 3 [K05199]
GRIA4 (100338204): glutamate ionotropic receptor AMPA type subunit 4 [K05200]
CACNA1C (100101555): calcium voltage-gated channel subunit alpha1 [K04850]
CACNA1D (100327259): calcium voltage-gated channel subunit alpha1 [K04851]
CACNA1F (100357261): calcium voltage-gated channel subunit alpha1 F [K04853]
CACNA1S (100009585): calcium voltage-gated channel subunit alpha1 S [K04857]
GRM1 (100356201): glutamate metabotropic receptor 1 [K04603]
GRM5 (100340633): glutamate metabotropic receptor 5 [K04604]
GNAQ (100340719): guanine nucleotide-binding protein G(q) subunit alpha [K04634]
PLCB2 (100348672): phospholipase [K05858; EC 3.1.4.11]
PLCB4 (100350395): phospholipase [K05858; EC 3.1.4.11]
PLCB1 (100341512): phospholipase [K05858; EC 3.1.4.11]
PLCB3 (103347536): 1-phosphatidylinositol 4,5-bisphosphate phosphodiesterase beta-3 [K05858; EC 3.1.4.11]
ITPR1 (100009505): inositol 1,4,5-trisphosphate receptor type 1 [K04958]
ITPR2 (100356806): inositol 1,4,5-trisphosphate receptor type 2 [K04959]
ITPR3 (100008939): inositol 1,4,5-trisphosphate receptor type 3 [K04960]
NAPEPLD (100352578): N-acyl-phosphatidylethanolamine-hydrolyzing phospholipase D isoform X1 [K13985; EC 3.1.4.54]
PRKCA (100037720): protein kinase [K02677; EC 2.7.11.13]
PRKCB (100037719): protein kinase [K19662; EC 2.7.11.13]
PRKCG (100009102): protein kinase [K19663; EC 2.7.11.13]
DAGLA (100342661): diacylglycerol lipase-alpha isoform X1 [K13806; EC 3.1.1.116]
DAGLB (100339619): diacylglycerol lipase-beta isoform X1 [K13806; EC 3.1.1.116]
PTGS2 (100009248): prostaglandin-endoperoxide synthase 2 [K11987; EC 1.14.99.1]
ABHD6 (100355792): monoacylglycerol lipase ABHD6 [K13700; EC 3.1.1.23]
FAAH (100343219): fatty-acid amide hydrolase 1 [K15528; EC 3.5.1.99]
CNR1 (100339826): cannabinoid receptor 1 [K04277]
GNAI1 (100338391): G protein subunit alpha i1 [K04630]
GNAI3 (100359147): G protein subunit alpha i3 [K04630]
GNAI2 (100339066): G protein subunit alpha i2 [K04630]
GNAO1 (100342283): G protein subunit alpha o1 [K04534]
GNB1 (100337783): G protein subunit beta 1 [K04536]
127489280: guanine nucleotide-binding protein G(I)/G(S)/G(T) subunit beta-1 [K04536]
GNB2 (100356799): G protein subunit beta 2 [K04537]
GNB3 (100346625): G protein subunit beta 3 [K07825]
GNB4 (100338332): G protein subunit beta 4 [K04538]
GNB5 (100008941): G protein subunit beta 5 [K04539]
GNG2 (100352954): G protein subunit gamma 2 [K07826]
GNG3 (100348350): G protein subunit gamma 3 [K04540]
GNG4 (103350926): G protein subunit gamma 4 [K04541]
108178480: guanine nucleotide-binding protein G(I)/G(S)/G(O) subunit gamma-5 [K04542]
GNG8 (100355417): G protein subunit gamma 8 [K04544]
GNG10 (108177128): G protein subunit gamma 10 [K04545]
GNG11 (100342201): G protein subunit gamma 11 [K04546]
GNG14 (108176185): guanine nucleotide-binding protein G(I)/G(S)/G(O) subunit gamma-7 [K04347]
GNG12 (103350153): G protein subunit gamma 12 [K04347]
GNG13 (127489712): guanine nucleotide-binding protein G(I)/G(S)/G(O) subunit gamma-13 [K04547]
GNGT1 (100342450): G protein subunit gamma transducin 1 [K04548]
GNGT2 (108178552): G protein subunit gamma transducin 2 [K04549]
KCNJ3 (100009366): G protein-activated inward rectifier potassium channel 1 [K04997]
KCNJ6 (100008865): G protein-activated inward rectifier potassium channel 2 [K05000]
KCNJ9 (100345513): G protein-activated inward rectifier potassium channel 3 [K05002]
KCNJ5 (100352473): G protein-activated inward rectifier potassium channel 4 [K04999]
CACNA1A (100009265): calcium voltage-gated channel subunit alpha1 [K04344]
CACNA1B (100008979): calcium voltage-gated channel subunit alpha1 [K04849]
MAPK1 (100347345): mitogen-activated protein kinase 1 [K04371; EC 2.7.11.24]
MAPK3 (100348561): mitogen-activated protein kinase 3 [K04371; EC 2.7.11.24]
MAPK8 (100346929): mitogen-activated protein kinase 8 [K04440; EC 2.7.11.24]
MAPK9 (100342664): mitogen-activated protein kinase 9 [K04440; EC 2.7.11.24]
MAPK10 (100337999): mitogen-activated protein kinase 10 [K04440; EC 2.7.11.24]
MAPK12 (100350614): mitogen-activated protein kinase 12 [K04441; EC 2.7.11.24]
MAPK11 (103346035): mitogen-activated protein kinase 11 [K04441; EC 2.7.11.24]
MAPK13 (100344161): mitogen-activated protein kinase 13 [K04441; EC 2.7.11.24]
MAPK14 (100341695): mitogen-activated protein kinase 14 [K04441; EC 2.7.11.24]
103347035: adenylate cyclase type 1 [K08041; EC 4.6.1.1]
ADCY2 (100009201): adenylate cyclase 2 [K08042; EC 4.6.1.1]
ADCY3 (100343958): adenylate cyclase 3 [K08043; EC 4.6.1.1]
ADCY4 (100346742): adenylate cyclase 4 [K08044; EC 4.6.1.1]
ADCY5 (100009315): adenylate cyclase 5 [K08045; EC 4.6.1.1]
ADCY6 (100354934): adenylate cyclase 6 [K08046; EC 4.6.1.1]
ADCY7 (100357357): adenylate cyclase 7 [K08047; EC 4.6.1.1]
ADCY8 (100337882): adenylate cyclase 8 [K08048; EC 4.6.1.1]
ADCY9 (100340877): adenylate cyclase 9 [K08049; EC 4.6.1.1]
PRKACA (100008815): protein kinase cAMP-activated catalytic subunit alpha [K04345; EC 2.7.11.11]
PRKACB (100342212): protein kinase cAMP-activated catalytic subunit beta [K04345; EC 2.7.11.11]
MGLL (100338398): monoglyceride lipase [K01054; EC 3.1.1.23]
ND1 (808226): NADH dehydrogenase subunit 1 [K03878; EC 7.1.1.2]
ND2 (808230): NADH dehydrogenase subunit 2 [K03879; EC 7.1.1.2]
ND3 (808221): NADH dehydrogenase subunit 3 [K03880; EC 7.1.1.2]
ND4 (808225): NADH dehydrogenase subunit 4 [K03881; EC 7.1.1.2]
ND4L (808222): NADH dehydrogenase subunit 4L [K03882; EC 7.1.1.2]
ND5 (808224): NADH dehydrogenase subunit 5 [K03883; EC 7.1.1.2]
ND6 (808223): NADH dehydrogenase subunit 6 [K03884; EC 7.1.1.2]
NDUFV1 (127486372): NADH dehydrogenase [ubiquinone] flavoprotein 1, mitochondrial [K03942; EC 7.1.1.2]
NDUFV2 (100358684): NADH:ubiquinone oxidoreductase core subunit V2 [K03943; EC 7.1.1.2]
NDUFV3 (103346740): NADH dehydrogenase [ubiquinone] flavoprotein 3, mitochondrial [K03944]
NDUFA2 (100351141): NADH:ubiquinone oxidoreductase subunit A2 [K03946]
COXFA4L2 (100356593): NDUFA4, mitochondrial complex associated like 2 [K03948]
COXFA4 (100347823): NDUFA4, mitochondrial complex associated [K03948]
108175419: NADH dehydrogenase (ubiquinone) 1 alpha subcomplex subunit 4 [K03948]
NDUFA5 (100348563): NADH:ubiquinone oxidoreductase subunit A5 [K03949]
NDUFA6 (100349288): NADH:ubiquinone oxidoreductase subunit A6 [K03950]
NDUFA7 (100352718): NADH:ubiquinone oxidoreductase subunit A7 [K03951]
NDUFA8 (100347938): NADH:ubiquinone oxidoreductase subunit A8 [K03952]
NDUFA9 (100352330): NADH:ubiquinone oxidoreductase subunit A9 [K03953]
NDUFA10 (100342678): NADH:ubiquinone oxidoreductase subunit A10 [K03954]
NDUFAB1 (100349320): NADH:ubiquinone oxidoreductase subunit AB1 [K03955]
100341993: NADH dehydrogenase (ubiquinone) 1 alpha/beta subcomplex 1, acyl-carrier protein [K03955]
NDUFA11 (100349642): NADH:ubiquinone oxidoreductase subunit A11 [K03956]
NDUFA12 (100355529): NADH:ubiquinone oxidoreductase subunit A12 [K11352]
NDUFA13 (103346555): NADH:ubiquinone oxidoreductase subunit A13 [K11353]
NDUFB1 (103348994): NADH:ubiquinone oxidoreductase subunit B1 [K03957]
127484881: NADH dehydrogenase (ubiquinone) 1 beta subcomplex subunit 1 [K03957]
NDUFB2 (100350704): NADH:ubiquinone oxidoreductase subunit B2 [K03958]
NDUFB3 (100354603): NADH:ubiquinone oxidoreductase subunit B3 [K03959]
NDUFB4 (100345777): NADH:ubiquinone oxidoreductase subunit B4 [K03960]
NDUFB5 (100339082): NADH:ubiquinone oxidoreductase subunit B5 [K03961]
NDUFB6 (100347288): NADH:ubiquinone oxidoreductase subunit B6 [K03962]
NDUFB7 (127488114): NADH dehydrogenase (ubiquinone) 1 beta subcomplex subunit 7 [K03963]
NDUFB8 (100346817): NADH:ubiquinone oxidoreductase subunit B8 [K03964]
NDUFB9 (100008594): NADH:ubiquinone oxidoreductase subunit B9 [K03965]
NDUFB9 (127486440): NADH dehydrogenase (ubiquinone) 1 beta subcomplex subunit 9 [K03965]
NDUFB10 (127486401): NADH dehydrogenase (ubiquinone) 1 beta subcomplex subunit 10 [K03966]
NDUFB11 (100339424): NADH:ubiquinone oxidoreductase subunit B11 [K11351]
NDUFS1 (100341941): NADH:ubiquinone oxidoreductase core subunit S1 [K03934; EC 7.1.1.2]
NDUFS2 (100352168): NADH:ubiquinone oxidoreductase core subunit S2 [K03935; EC 7.1.1.2]
NDUFS3 (100355349): NADH:ubiquinone oxidoreductase core subunit S3 [K03936; EC 7.1.1.2]
NDUFS4 (100344233): NADH:ubiquinone oxidoreductase subunit S4 [K03937]
NDUFS5 (100342714): NADH:ubiquinone oxidoreductase subunit S5 [K03938]
NDUFS6 (100345307): NADH:ubiquinone oxidoreductase subunit S6 [K03939]
127490235: NADH dehydrogenase (ubiquinone) Fe-S protein 6 [K03939]
NDUFS8 (127486867): NADH dehydrogenase [ubiquinone] iron-sulfur protein 8, mitochondrial isoform X1 [K03941; EC 7.1.1.2]
NDUFC1 (103350693): NADH:ubiquinone oxidoreductase subunit C1 [K03967]
NDUFC2 (100347545): NADH:ubiquinone oxidoreductase subunit C2 [K03968]
SLC32A1 (100350638): vesicular inhibitory amino acid transporter [K15015]
RIMS1 (100345340): regulating synaptic membrane exocytosis protein 1 isoform X1 [K15291]
GABRA3 (100349107): gamma-aminobutyric acid type [K05175]
GABRA5 (100340943): gamma-aminobutyric acid type [K05175]
GABRA4 (100339882): gamma-aminobutyric acid type [K05175]
GABRA6 (100356785): gamma-aminobutyric acid type [K05175]
GABRA1 (100357047): gamma-aminobutyric acid type [K05175]
GABRA2 (100339376): gamma-aminobutyric acid receptor subunit alpha-2 isoform X1 [K05175]
GABRB3 (100341200): gamma-aminobutyric acid type [K05181]
GABRB1 (100340127): gamma-aminobutyric acid type [K05181]
GABRB2 (100356357): gamma-aminobutyric acid type [K05181]
GABRG1 (100356092): gamma-aminobutyric acid type [K05186]
GABRG2 (100357302): gamma-aminobutyric acid type [K05186]
GABRG3 (108178364): gamma-aminobutyric acid type [K05186]
GABRD (100348213): gamma-aminobutyric acid type [K05184]
GABRE (100349357): gamma-aminobutyric acid type [K05185]
GABRQ (100352807): gamma-aminobutyric acid type [K05192]
GABRP (100339970): gamma-aminobutyric acid type [K05189]
GABRR1 (100341013): gamma-aminobutyric acid type [K05190]
GABRR2 (100341270): gamma-aminobutyric acid type [K05190]
GABRR3 (100341192): gamma-aminobutyric acid type [K05190]

Compounds on the reference map, across all species
L-Glutamate; Calcium cation; Glycerol; Phosphatidylcholine; Diacylglycerol; Ethanolamine; Arachidonate; Potassium cation; 4-Aminobutanoate; Phosphatidylethanolamine; Prostaglandin H2; 3',5'-Cyclic AMP; alpha,alpha'-Trehalose 6-phosphate; D-myo-Inositol 1,4,5-trisphosphate; Sodium cation; Anandamide; 2-Arachidonoylglycerol; N-Arachidonoyl-phosphatidylethanolamine; Phospho-anandamide

Related pathways
Oxidative phosphorylation; Calcium signaling pathway; Synaptic vesicle cycle; Glutamatergic synapse; GABAergic synapse

References
Hashimotodani Y et al. Ca(2+)-assisted receptor-driven endocannabinoid release: mechanisms that associate presynaptic and postsynaptic activities. Curr Opin Neurobiol 17:360-5 (2007) doi:10.1016/j.conb.2007.03.012
Ohno-Shosaku T et al. Endocannabinoids and retrograde modulation of synaptic transmission. Neuroscientist 18:119-32 (2012) doi:10.1177/1073858410397377
Basavarajappa BS. Neuropharmacology of the endocannabinoid signaling system-molecular mechanisms, biological actions and synaptic plasticity. Curr Neuropharmacol 5:81-97 (2007) doi:10.2174/157015907780866910
Pacher P et al. The endocannabinoid system as an emerging target of pharmacotherapy. Pharmacol Rev 58:389-462 (2006) doi:10.1124/pr.58.3.2
Di Marzo V et al. The endocannabinoid system and its therapeutic exploitation. Nat Rev Drug Discov 3:771-84 (2004) doi:10.1038/nrd1495
Hashimotodani Y et al. Endocannabinoids and synaptic function in the CNS. Neuroscientist 13:127-37 (2007) doi:10.1177/1073858406296716
Kano M et al. Endocannabinoid-mediated control of synaptic transmission. Physiol Rev 89:309-80 (2009) doi:10.1152/physrev.00019.2008
Regehr WG et al. Activity-dependent regulation of synapses by retrograde messengers. Neuron 63:154-70 (2009) doi:10.1016/j.neuron.2009.06.021
Benarroch E. Endocannabinoids in basal ganglia circuits: implications for Parkinson disease. Neurology 69:306-9 (2007) doi:10.1212/01.wnl.0000267407.79757.75
Ohno-Shosaku T et al. Calcium signaling and synaptic modulation: regulation of endocannabinoid-mediated synaptic modulation by calcium. Cell Calcium 38:369-74 (2005) doi:10.1016/j.ceca.2005.06.014
Harkany T et al. Wiring and firing neuronal networks: endocannabinoids take center stage. Curr Opin Neurobiol 18:338-45 (2008) doi:10.1016/j.conb.2008.08.007
Hosking RD and Zajicek JP. Therapeutic potential of cannabis in pain medicine. Br J Anaesth 101:59-68 (2008) doi:10.1093/bja/aen119
Di Marzo V. Endocannabinoid signaling in the brain: biosynthetic mechanisms in the limelight. Nat Neurosci 14:9-15 (2011) doi:10.1038/nn.2720
McPartland JM. The endocannabinoid system: an osteopathic perspective. J Am Osteopath Assoc 108:586-600 (2008) doi:10.7556/jaoa.2008.108.10.586
Chevaleyre V et al. Endocannabinoid-mediated long-term plasticity requires cAMP/PKA signaling and RIM1alpha. Neuron 54:801-12 (2007) doi:10.1016/j.neuron.2007.05.020
Lafourcade CA. Presynaptic mechanisms of endocannabinoid-mediated long-term depression in the hippocampus. J Neurophysiol 102:2009-12 (2009) doi:10.1152/jn.00441.2009
Ueda N et al. Biosynthesis and degradation of the endocannabinoid 2-arachidonoylglycerol. Biofactors 37:1-7 (2011) doi:10.1002/biof.131
Guo J and Ikeda SR. Endocannabinoids modulate N-type calcium channels and G-protein-coupled inwardly rectifying potassium channels via CB1 cannabinoid receptors heterologously expressed in mammalian neurons. Mol Pharmacol 65:665-74 (2004) doi:10.1124/mol.65.3.665
Benard G et al. Mitochondrial CB(1) receptors regulate neuronal energy metabolism. Nat Neurosci 15:558-64 (2012) doi:10.1038/nn.3053
Busquets-Garcia A et al. Dissecting the cannabinergic control of behavior: The where matters. Bioessays 37:1215-25 (2015) doi:10.1002/bies.201500046
Harkany T and Horvath TL. (S)Pot on Mitochondria: Cannabinoids Disrupt Cellular Respiration to Limit Neuronal Activity. Cell Metab 25:8-10 (2017) doi:10.1016/j.cmet.2016.12.020
Alger BE and Tang AH. Do cannabinoids reduce brain power? Nat Neurosci 15:499-501 (2012) doi:10.1038/nn.3072
